Organism: Alteribacillus iranensis. Proteins placed by automatic annotation (unreviewed entries).

Sub-pathway: alpha-ribazole from 5,6-dimethylbenzimidazole
Step 1 of 2: nicotinate-nucleotide--dimethylbenzimidazole phosphoribosyltransferase (EC 2.4.2.21). Genes: cobT (SAMN05192532_10234, A0A1I2B1N6)
  5,6-dimethylbenzimidazole + nicotinate beta-D-ribonucleotide = alpha-ribazole 5'-phosphate + nicotinate + H(+) [RHEA:11196]

Pathway: alpha-ribazole biosynthesis (nucleoside biosynthesis) in Alteribacillus iranensis.
